A KEGG organism pathway
Organism: Leptospira santarosai (Prokaryotes > Bacteria > Spirochaetota > Leptospira)
Genes are placed on KEGG's reference pathway by orthology. The organism may not use every step.

Reaction sequence 1 (genes listed for only part of it)
1. L-Leucine <=> 4-Methyl-2-oxopentanoate. L-Leucine + 2-Oxoglutarate <=> 4-Methyl-2-oxopentanoate + L-Glutamate (R01090, EC 2.6.1.42). Catalysed by branched-chain amino acid aminotransferase: LSS_15386.
2. 4-Methyl-2-oxopentanoate + Enzyme N6-(lipoyl)lysine => [Dihydrolipoyllysine-residue (2-methylpropanoyl)transferase] S-(3-methylbutanoyl)dihydrolipoyllysine. Reaction R07601 then R07602. No gene is listed for this step.
3. [Dihydrolipoyllysine-residue (2-methylpropanoyl)transferase] S-(3-methylbutanoyl)dihydrolipoyllysine => 3-Methylbutanoyl-CoA + Enzyme N6-(dihydrolipoyl)lysine. Reaction R04097. No gene is listed for this step.
4. Enzyme N6-(dihydrolipoyl)lysine => Enzyme N6-(lipoyl)lysine. Enzyme N6-(dihydrolipoyl)lysine + NAD+ <=> Enzyme N6-(lipoyl)lysine + NADH + H+ (R07618, EC 1.8.1.4). Catalysed by dihydrolipoyl dehydrogenase: LSS_01767, LSS_03369.
5. From the product of step 3: 3-Methylbutanoyl-CoA => 3-Methylcrotonyl-CoA. 3-Methylbutanoyl-CoA + FAD <=> 3-Methylcrotonyl-CoA + FADH2 (R04095, EC 1.3.8.4, 1.3.8.7). Catalysed by acyl-CoA dehydrogenase: LSS_03664, LSS_05076, LSS_06624, LSS_12072; isovaleryl-CoA dehydrogenase: LSS_06504.
6. 3-Methylcrotonyl-CoA => 3-Methylglutaconyl-CoA. ATP + 3-Methylcrotonyl-CoA + HCO3- <=> ADP + Orthophosphate + 3-Methylglutaconyl-CoA (R04138, EC 6.4.1.4). Catalysed by 3-methylcrotonyl-CoA carboxylase alpha subunit: LSS_02479; 3-methylcrotonyl-CoA carboxylase beta subunit: LSS_01184.
7. 3-Methylglutaconyl-CoA <=> (S)-3-Hydroxy-3-methylglutaryl-CoA. Reaction R02085. No gene is listed for this step.
8. (S)-3-Hydroxy-3-methylglutaryl-CoA => Acetoacetate. (S)-3-Hydroxy-3-methylglutaryl-CoA <=> Acetyl-CoA + Acetoacetate (R01360, EC 4.1.3.4). Catalysed by hydroxymethylglutaryl-CoA lyase: LSS_11255.

Further reactions
(R)-Methylmalonyl-CoA <=> Succinyl-CoA (R00833, EC 5.4.99.2). Catalysed by methylmalonyl-CoA mutase: LSS_07464, LSS_07469.
(S)-2-Methylbutanoyl-CoA => 2-Methylbut-2-enoyl-CoA. (S)-2-Methylbutanoyl-CoA + Acceptor <=> 2-Methylbut-2-enoyl-CoA + Reduced acceptor (R03172, EC 1.3.8.7). Catalysed by acyl-CoA dehydrogenase: LSS_03664, LSS_05076, LSS_06624, LSS_12072.
2-Methylacetoacetyl-CoA => Propanoyl-CoA + Acetyl-CoA. Propanoyl-CoA + Acetyl-CoA <=> CoA + 2-Methylacetoacetyl-CoA (R00927, EC 2.3.1.16). Catalysed by acetyl-CoA acyltransferase: LSS_01562, LSS_04746.
Acetyl-CoA <=> Acetoacetyl-CoA. 2 Acetyl-CoA <=> CoA + Acetoacetyl-CoA (R00238, EC 2.3.1.16, 2.3.1.9). Catalysed by acetyl-CoA C-acetyltransferase: LSS_04466, LSS_06654; acetyl-CoA acyltransferase: LSS_01562, LSS_04746.
2-Methylpropanoyl-CoA => 2-Methylprop-2-enoyl-CoA. 2-Methylpropanoyl-CoA + Acceptor <=> 2-Methylprop-2-enoyl-CoA + Reduced acceptor (R02661, EC 1.3.8.7). Catalysed by acyl-CoA dehydrogenase: LSS_03664, LSS_05076, LSS_06624, LSS_12072.
(S)-3-Hydroxyisobutyrate <=> (S)-Methylmalonate semialdehyde. (S)-3-Hydroxyisobutyrate + NAD+ <=> (S)-Methylmalonate semialdehyde + NADH + H+ (R05066, EC 1.1.1.31). Catalysed by 3-hydroxyisobutyrate dehydrogenase: LSS_09069.
(S)-Methylmalonate semialdehyde => Methylmalonate. (S)-Methylmalonate semialdehyde + NAD+ + H2O <=> Methylmalonate + NADH + H+ (R03869, EC 1.2.1.3). Catalysed by aldehyde dehydrogenase (NAD+): LSS_00165.
Acetoacetate => Acetoacetyl-CoA. ATP + Acetoacetate + CoA <=> AMP + Diphosphate + Acetoacetyl-CoA (R01357, EC 6.2.1.16). Catalysed by acetoacetyl-CoA synthetase: LSS_13914.
L-Valine <=> 3-Methyl-2-oxobutanoic acid. L-Valine + 2-Oxoglutarate <=> 3-Methyl-2-oxobutanoic acid + L-Glutamate (R01214, EC 2.6.1.42). Catalysed by branched-chain amino acid aminotransferase: LSS_15386.
L-Isoleucine <=> (S)-3-Methyl-2-oxopentanoic acid. L-Isoleucine + 2-Oxoglutarate <=> (S)-3-Methyl-2-oxopentanoic acid + L-Glutamate (R02199, EC 2.6.1.42). Catalysed by branched-chain amino acid aminotransferase: LSS_15386.

Name of this pathway: Valine, leucine and isoleucine degradation - Leptospira santarosai
KEGG pathway lst00280
Class: Metabolism > Amino acid metabolism
